A KEGG organism pathway
Organism: Dehalogenimonas lykanthroporepellens (Prokaryotes > Bacteria > Chloroflexota > Dehalogenimonas)
Genes are placed on KEGG's reference pathway by orthology. The organism may not use every step.

[Genes]
* Dehly_0995: D-alanine--D-alanine ligase [K01921; EC 6.3.2.4]

The pathway described above: Vancomycin resistance - Dehalogenimonas lykanthroporepellens
KEGG pathway dly01502
Class: Human Diseases > Drug resistance: antimicrobial

Vancomycin (VCM) is a glycopeptide antibiotic agent that inhibits the synthesis of peptidolgycan in the production of bacterial cell walls. It is active in most Gram-positive bacteria and acts by binding to the D-Ala-D-Ala C-terminus of pentapeptide, thus blocking the addition of subunits to the peptidoglycan backbone. The resistance to VCM was first described among enterococci in the late 1980s in Europe. Subsequently, vancomycin-resistant enteococci (VRE) have been observed in many countries. The genes encoding resistance are carried on plasmids that can tranfer themselves from cell to cell and on tranponsons that can jump from plamids to the chromosome. Up to now, at least six resistance operon types are characterized, namely VanA, VanB, VanC, VanD, VanE and VanG. The VanA and VanB operons are detected on plasmids or in the chromosome, whereas the rest are found in the chromosome. In addition, Streptomyces, which is non-pathogenic, non-glycopeptide-producing actinomycete, also shows high-level resistance to VCM. In Streptomyces, novel genes (vanK and vanJ) are characterized with no counterparts found in the resistance clusters of pathogenic bacteria. The expression of vancomycin resistance pathway is induced by the VanS-VanR two component system, and D-Ala-D-Lac or D-Ala-D-Ser dipsipeptides are formed in place of D-Ala-D-Ala dipeptide. Thus, VCM cannot bind to pentadepsipeptide[D-Lac] or pentadepsipeptide[D-Ser]. The D-Ala-D-Lac variation shows high levels of resistance to VCM, especially in VanA type, wheras the D-Ala-D-Ser variation shows low levels of resistance. The modified pepidoglycan can interact with cross-linking enzymes (PBPs), thus cell wall is successfully formed.
